Organism: [Bacteroides] pectinophilus ATCC 43243. Proteins placed by automatic annotation (unreviewed entries).

Sub-pathway: malonyl-CoA from acetyl-CoA
Step 1 of 1: biotin carboxylase (EC 6.3.4.14). Genes: BACPEC_00787 (B7AQ31)
  N(6)-biotinyl-L-lysyl-[protein] + hydrogencarbonate + ATP = N(6)-carboxybiotinyl-L-lysyl-[protein] + ADP + phosphate + H(+) [RHEA:13501]
Step 1 of 1: acetyl-CoA carboxytransferase (EC 2.1.3.15). Genes: accA (BACPEC_00785, B7AQ29), accD (BACPEC_00786, B7AQ30)
  N(6)-carboxybiotinyl-L-lysyl-[protein] + acetyl-CoA = N(6)-biotinyl-L-lysyl-[protein] + malonyl-CoA [RHEA:54728]

Pathway: malonyl-CoA biosynthesis (lipid metabolism) in [Bacteroides] pectinophilus ATCC 43243.
